One subsystem of EMBL GEMs Paenibacillus terrigena DSM 21567, a genome-scale metabolic model of Paenibacillus terrigena DSM 21567: 4 reactions and 5 genes.
The model file names no subsystems; reactions are grouped by the subsystem or pathway that their identifiers have in BiGG, VMH, KEGG or MetaCyc, so a group may be only a fragment of its pathway.

reaction | equation | compartment | EC | gene rule | PMID
Gamma-hydroxybutyrate dehydrogenase (NADPH) | H+ + NADPH + Succinic semialdehyde <=> Gamma-hydroxybutyrate + NADP+ | cytosol | 1.1.1.-, 1.1.1. | WP_018756402.1 | -
Isobutyryl-CoA mutase | Butanoyl-CoA <=> Isobutyryl-CoA | cytosol | 5.4.99.13 | - | -
Inositol 2-dehydrogenase | Myo-Inositol + NAD+ => H+ + NADH + 2-Inosose | cytosol | 1.1.1.18 | WP_018756870.1 or WP_018759384.1 or WP_083927174.1 | -
Pyruvate,phosphate dikinase. | ATP + Phosphate + Pyruvate => AMP + H+ + Phosphoenolpyruvate + Diphosphate | cytosol | 2.7.9.1 | WP_026263924.1 | -

Genes: WP_018756402.1, WP_018756870.1, WP_018759384.1, WP_083927174.1, WP_026263924.1

Subsystem: Central Metabolism